Pyridoxal 5'-phosphate salvage in Paraburkholderia humisilvae

Class: Cofactor metabolism. Proteins placed by automatic annotation (unreviewed entries).

Sub-pathway: pyridoxal 5'-phosphate from pyridoxal
Step 1 of 1: pyridoxal kinase (EC 2.7.1.35). Genes: pdxY (LMG29542_05682, A0A6J5ER71)
  pyridoxal + ATP = pyridoxal 5'-phosphate + ADP + H(+) [RHEA:10224]

Sub-pathway: pyridoxal 5'-phosphate from pyridoxine 5'-phosphate
Step 1 of 1: pyridoxal 5'-phosphate synthase (EC 1.4.3.5). Genes: pdxH (LMG29542_00311, A0A6J5D2C2)
  pyridoxine 5'-phosphate + O2 = pyridoxal 5'-phosphate + H2O2 [RHEA:15149]
  pyridoxamine 5'-phosphate + O2 + H2O = pyridoxal 5'-phosphate + H2O2 + NH4(+) [RHEA:15817]
